Regulon: Traes_7DL_3CE000E38 targets
Species: Triticum aestivum
Database: PlantRegMap

Genes with the motif in their promoter (338):
TRAES3BF276100010CFD_g, Traes_7AL_A33076690, Traes_7BS_13EA9BF78, Traes_7BS_07D7DA59D, Traes_2BL_3DE584535, Traes_7DL_52D5D13A1, Traes_4DL_0E631805A, Traes_2BS_D527C806E, Traes_6AS_466C52F9E, Traes_2DL_8BF5C6D4F, Traes_4DL_50DA216DF, TRAES3BF111600110CFD_g, Traes_7DL_E4240218E, Traes_4DS_13256B7A2, EPlTAEG00000000365, TRAES3BF112100010CFD_g, Traes_7DL_541062872, EPlTAEG00000005239, Traes_2AS_5273120F4, Traes_5DL_97FE5E33B, Traes_7DS_6333B91F8, EPlTAEG00000002623, Traes_4BL_9A3730016, Traes_7AL_135129885, Traes_2DL_E58410BBC,
Traes_4DL_08575C185, EPlTAEG00000005648, Traes_3AL_FED51E346, Traes_7BL_A873ACBE9, Traes_2AS_0B776BDEE, EPlTAEG00000000426, Traes_3AL_BA3282492, Traes_2DL_314DB12001, EPlTAEG00000001855, Traes_3AL_5C66EE0E3, Traes_2DL_85F71E0D6, TRAES3BF091400220CFD_g, Traes_5BL_A3D471A6F1, TRAES3BF089500060CFD_g, EPlTAEG00000004980, EPlTAEG00000009563, Traes_5AL_156B388C2, Traes_5BS_8560EC011, Traes_5BL_F8DC1B1E7, Traes_5DL_A7E18D82C, EPlTAEG00000007403, Traes_5BS_60FAB49FB, Traes_1AL_FE11953B2, EPlTAEG00000003052, Traes_5AL_31F3633C11,
Traes_4BL_45838A7CB, Traes_5DS_BB388ED7C, EPlTAEG00000002093, Traes_7DL_24AA71860, EPlTAEG00000005971, Traes_2BS_221659629, EPlTAEG00000008098, Traes_7BS_628BF2818, Traes_5BL_4FFD33840, Traes_5AS_ABB2B2684, Traes_5BL_C0FFD3B02, Traes_4BS_57C731C4D, TRAES3BF045700020CFD_g, EPlTAEG00000004141, TRAES3BF045500070CFD_g, Traes_2AS_78F269789, Traes_3AS_E331C067B, Traes_2AL_44B0F2E5E, TRAES3BF128500080CFD_g, Traes_6AL_F6620C224, Traes_7BL_ACB2904C2, TRAES3BF172200040CFD_g, EPlTAEG00000008673, EPlTAEG00000000671, EPlTAEG00000009747,
Traes_2DL_A08212CB0, Traes_4AL_BF13412D4, Traes_2BS_E9169994C, EPlTAEG00000006546, Traes_2AS_6C89A3064, Traes_7DL_B3141A94A, Traes_4BL_03B8EA3BF, Traes_7BL_43A31F671, Traes_6AL_55A2DB2C6, Traes_2DL_709C81859, Traes_5AL_99EE27966, Traes_7AL_3494CBFFA, TRAES3BF115600220CFD_g, Traes_4BS_98BEA1986, EPlTAEG00000000382, Traes_1AL_123EE6854, Traes_4AL_F4DF89084, Traes_1BL_DEA065330, EPlTAEG00000007415, Traes_2BL_181134445, Traes_2DL_359160537, Traes_6AL_AA4DC0068, EPlTAEG00000005771, Traes_3AL_B6BD00A35, Traes_4BL_42753F0C1,
Traes_5AL_9073B43DD, Traes_6DL_1E9B3345F, Traes_4BL_CDCFB216C, Traes_4DS_7D8A5F90B, TRAES3BF052200020CFD_g, EPlTAEG00000006812, Traes_4BS_C66F3A22A, Traes_2DS_A8882442F, Traes_2AS_52D58DF7F, Traes_3DL_962CD36B1, Traes_2BL_0BE79ED40, Traes_5DL_B68F9C403, Traes_7BL_DD9908851, EPlTAEG00000003797, Traes_6AL_BFB21AE09, Traes_2AL_B5CF63298, Traes_4DS_B0F4403F4, Traes_3AL_C86B3A863, EPlTAEG00000001231, Traes_1DS_497D5C077, Traes_5BS_713A46450, Traes_6AS_F8B0BC10E, Traes_1BL_72808D4CB, Traes_7AL_CA3D296A7, Traes_1AL_0FB80B128,
TRAES3BF128500100CFD_g, Traes_5AS_0ADC996F5, EPlTAEG00000006198, EPlTAEG00000007581, Traes_3DL_8B818F8EB, TRAES3BF091900030CFD_g, Traes_5AL_C852E5035, Traes_1BL_2B7961A65, EPlTAEG00000004208, Traes_3AL_B17372EF7, Traes_2DL_4C7EBA068, EPlTAEG00000008307, Traes_3DS_767DC2DEB, Traes_4BS_75DE8DFF7, Traes_6BL_259A31316, Traes_5BL_4FFD338401, Traes_4DL_54E14ABCB, EPlTAEG00000007288, Traes_7BS_5A43527F91, Traes_3AS_AB3EBEA4A, TRAES3BF129300010CFD_g, Traes_5BL_11818F347, Traes_5DL_D9FB8D10D, Traes_1BS_9A3742A3C, EPlTAEG00000008945,
TRAES3BF091400200CFD_g, Traes_2DL_5DB97AA60, Traes_5BL_C294B5D04, EPlTAEG00000006434, Traes_3DL_3E215D878, Traes_2AL_906105261, Traes_5BS_2C00B0492, TRAES3BF011100170CFD_g, TRAES3BF044200020CFD_TG, EPlTAEG00000009066, Traes_4DS_73EE3330E, Traes_4AL_EBB1AE5C6, Traes_6DL_38B41C198, Traes_4DL_4DD4D7241, Traes_5DS_446974FE9, Traes_7DL_F26A1EB70, EPlTAEG00000009694, Traes_2BL_9A491FFCB, TRAES3BF273600010CFD_NCG, Traes_4DS_676CACEAC, Traes_7BS_CD6E3C71E, TRAES3BF173800010CFD_g, Traes_7AS_8E0288B85, TRAES3BF066000030CFD_g, Traes_1DL_24C51F870,
Traes_5DL_16C37F055, Traes_7DL_9A250ACB9, Traes_3AL_8512360E1, Traes_5DL_CAA439D94, Traes_2AS_4360DFF1D, Traes_7BL_0CA5727C0, TRAES3BF033900050CFD_g, EPlTAEG00000009320, EPlTAEG00000008450, EPlTAEG00000000895, Traes_7DS_7921E91F6, EPlTAEG00000002440, TRAES3BF021800010CFD_NCG, Traes_5BL_9B20DC2C0, EPlTAEG00000008947, EPlTAEG00000000927, EPlTAEG00000006697, EPlTAEG00000002150, Traes_2BL_0021AA419, Traes_1BS_52F0DAD1E1, TRAES3BF111600050CFD_g, TRAES3BF077300030CFD_g, Traes_7DS_934662920, EPlTAEG00000008796, EPlTAEG00000002400,
Traes_5AL_43858CA81, TRAES3BF112100020CFD_g, Traes_7BS_DC473A198, Traes_1BS_081FAB9CA, Traes_5DS_5143441CB, Traes_2AL_E1CE84FD9, Traes_1DL_7A2A028A3, Traes_6DS_F72CFA0F6, Traes_2BS_3518F803C, Traes_4AL_8BA51BBE8, TRAES3BF128500070CFD_g, Traes_7DS_B010D4D1E, EPlTAEG00000009293, EPlTAEG00000005665, EPlTAEG00000004029, Traes_6BS_C6B49DD3D, EPlTAEG00000001990, Traes_3B_8B9B2BEA1, EPlTAEG00000006657, Traes_1DL_0E4BA3B9A, Traes_6DL_31E70BF0E, Traes_4AL_8DE0CBE83, Traes_2BL_2618ECC40, TRAES3BF045100010CFD_g, Traes_4DL_5DDA2F9ED,
Traes_7BL_994115D1B, TRAES3BF058900100CFD_g, Traes_5BL_BFD961CFA, Traes_5AL_6E98DE4DC, Traes_2BL_C80835336, Traes_2BS_480F818C8, Traes_2AL_C13CD3ECB, Traes_2DL_A40807670, Traes_1DS_383BB6F7A, Traes_4DS_9C01B536B, Traes_2BL_23678833C, Traes_1DL_42AF2107B, Traes_6AL_ED19B39CA, Traes_3B_6EA05085F, Traes_5BS_78EC147D8, Traes_4AS_9450AD3F4, TRAES3BF024700240CFD_g, Traes_5BL_43C3BDED2, Traes_5AL_5EEE80BD4, Traes_7BS_1A4EAC2F8, Traes_5DL_A8C92BAC1, Traes_2DS_4A3C77BC3, Traes_1DL_C420A4A4E, Traes_6AL_9E96652AC, Traes_2AL_ED3A12792,
Traes_3B_08348F0C2, Traes_4AL_BE405B578, Traes_7AS_72901CB6D, Traes_1AL_BC9FE23A9, Traes_5AL_DD30903BD, Traes_6BL_259A313161, Traes_2AL_C3AFDEEBB, EPlTAEG00000009289, Traes_2AL_ED56E8D10, EPlTAEG00000000326, Traes_5BL_67CCECBB1, EPlTAEG00000003958, Traes_6AS_F7D7B9DAF, Traes_2BS_B83FBBF5B, Traes_3AL_23076E509, EPlTAEG00000006377, Traes_7AL_598B4735F, Traes_4BS_088611AA4, Traes_4BS_A6D9EB0E5, EPlTAEG00000007548, Traes_2BS_50BDF9BAF, EPlTAEG00000004885, EPlTAEG00000004378, Traes_2DS_84B0B1272, Traes_2AL_938ED7309,
EPlTAEG00000004868, Traes_4BS_B3CC8E408, Traes_2BL_CF47A74CC, Traes_7AL_9F3DA9A7D, Traes_4AL_2CBF8EFBF, Traes_4DL_FF5792B98, Traes_2AL_158F8EE88, TRAES3BF111600150CFD_g, Traes_1BL_DBC65131C, Traes_1DS_76628BD73, EPlTAEG00000001194, Traes_6AS_F7D7B9DAF2, TRAES3BF113300010CFD_g, Traes_4AS_EECF41BA4, Traes_5DS_CB97018C5, Traes_6AS_F7D7B9DAF1, Traes_2BS_15744CFD6, Traes_4BS_23E4739D7, Traes_5AL_48666BBE9, TRAES3BF082600050CFD_TG, Traes_2AL_BEA1F515B, Traes_5BL_C14CECDAC, Traes_4DS_DA83A5E27, Traes_5AL_529C6D97B, Traes_5DL_63F6E8668,
Traes_1DL_E23AC4445, Traes_7BL_D2BF5D4B2, EPlTAEG00000006573, EPlTAEG00000008376, Traes_6DL_67CB4B24E, EPlTAEG00000007116, EPlTAEG00000007726, Traes_7AS_4E166C26F, Traes_3DL_C81B58D98, Traes_1AS_5ECBE30EA, Traes_1AL_058A93450, Traes_4AS_677C1A17A, Traes_2BS_590A24E6A, Traes_5BS_36C5B305D, Traes_1DL_C875BF063, Traes_2AS_EBCD1C99B, EPlTAEG00000001302, Traes_5DS_868637524, Traes_2AL_9061052611, EPlTAEG00000005006, TRAES3BF069600240CFD_g, Traes_4DS_FE38A59D0, Traes_2AL_666CD05C0, EPlTAEG00000007485, Traes_5AS_CD9B3AA8F,
Traes_6BL_9762E8C64, Traes_2AS_92F173F9A, Traes_3DS_642F82187, Traes_7BS_380B16F8A, Traes_7DL_999E12D5D, Traes_3AL_F6A0F0677, Traes_2AL_E73F95980, Traes_7DL_40F8B159E1, Traes_2AL_CFC315813, Traes_5BL_ED9E423FA, EPlTAEG00000002931, Traes_2BS_86D242824, Traes_1BL_464277619
